EMBL GEMs Corynebacterium humireducens NBRC 106098 DSM 45392: Fatty Acid Metabolism
Organism: Corynebacterium humireducens NBRC 106098 DSM 45392
6 reactions and 1 gene.
The model file names no subsystems; reactions are grouped by the subsystem or pathway that their identifiers have in BiGG, VMH, KEGG or MetaCyc, so a group may be only a fragment of its pathway.

- H+ + NADPH + O2 + Palmitoyl-CoA (n-C16:0CoA) => 2 H2O + Hexadecenoyl-CoA (n-C16:1CoA) + NADP+ in the cytosol. Palmitoyl CoA desaturase  n C160CoA   n C161CoA (EC 1.14.19.1), encoded by WP_040085094.1.
- ATP + 8 CoA + 7 FAD + 7 H2O + Hexadecanoate (n-C16:0) + 7 NAD+ => 8 Acetyl-CoA + AMP + 7 FADH2 + 7 H+ + 7 NADH + Diphosphate in the cytosol. Fatty acid oxidation (n-C16:0), no gene assigned.
- Dodecanoate (n-C12:0) + 3 H+ + Malonyl-CoA + 2 NADPH => CO2 + CoA + H2O + 2 NADP+ + Tetradecanoate (n-C14:0) in the cytosol. Fatty acid synthase  n C140 (EC 2.3.1.85), no gene assigned.
- ATP + 7 CoA + 6 FAD + 6 H2O + 6 NAD+ + Tetradecanoate (n-C14:0) => 7 Acetyl-CoA + AMP + 6 FADH2 + 6 H+ + 6 NADH + Diphosphate in the cytosol. Fatty acid oxidation (tetradecanoate), no gene assigned.
- 4 H+ + Hexadecanoate (n-C16:0) + Malonyl-CoA + 3 NADPH + O2 => CO2 + CoA + 3 H2O + 3 NADP+ + Octadecenoate (n-C18:1) in the cytosol. Fatty acid synthase  n C181, no gene assigned.
- H2O + Phosphatidyl 1D myo inositol => 1,2-Diacyl-sn-glycerol (dihexadecanoyl, n-C16:0) + H+ + 1D-myo-Inositol 1-phosphate in the cytosol. PLCD, no gene assigned.